Glycine, serine and threonine metabolism in Streptomyces sudanensis
Subsystem of 436397.5 (emmamglass/ProbioticsAndWomensHealth), a genome-scale metabolic model of Streptomyces sudanensis. It holds 37 reactions and 51 genes.
The model file names no subsystems; reactions are grouped by the subsystem or pathway that their identifiers have in BiGG, VMH, KEGG or MetaCyc, so a group may be only a fragment of its pathway.
Gene identifiers with a prefix, such as mali:EYF70_28105, appear to be sequence matches in KEGG and can belong to other species.

1. D-Serine Ammonia-Lyase (rxn32727_c), EC 4.3.1.18
   D-Serine -> NH3 + Pyruvate  (cytosol)
   Genes: mali:EYF70_28105

2. Rxn0-5234.M.Chlamyexp.L-Allo-Threonine (rxn38981_c), EC 4.1.2.48, 4.1.2.49, 4.1.2.5
   L-Allothreonine <-> Glycine + Acetaldehyde  (cytosol)
   Genes: srn:A4G23_00403

3. Threonine Aldolase (rxn35214_c), EC 4.1.2.5
   L-Threonine <-> Glycine + Acetaldehyde  (cytosol)
   Genes: srn:A4G23_00403

4. Acetyl-Coa:Glycine C-Acetyltransferase (rxn35211_c), EC 2.3.1.29
   Acetyl-CoA + Glycine <-> L-2-Amino-acetoacetate + CoA  (cytosol)
   Genes: srn:A4G23_04958

5. L-Threonine:NAD+ oxidoreductase (rxn33043_c), EC 1.1.1.103
   NAD + L-Threonine <-> NADH + H+ + L-2-Amino-acetoacetate  (cytosol)
   Genes: srn:A4G23_04959

6. 5,10-Methylenetetrahydrofolate:glycine hydroxymethyltransferase (rxn38130_c), EC 2.1.2.1
   L-Serine + Tetrahydrofolate <-> H2O + Glycine + 5-10-Methylenetetrahydrofolate  (cytosol)
   Genes: srn:A4G23_03956 or srn:A4G23_04039

7. 5-aminolevulinate synthase (rxn30135_c), EC 2.3.1.37
   Glycine + H+ + Succinyl-CoA <-> CoA + CO2 + 5-Aminolevulinate  (cytosol)
   Genes: sro:Sros_9236

8. S-Aminomethyldihydrolipoylprotein:(6S)-Tetrahydrofolate Aminomethyltransferase (Ammonia-Forming) (rxn06600_c), EC 2.1.2.10
   S-Aminomethyldihydrolipoylprotein + Tetrahydrofolate <-> Dihydrolipolprotein + NH3 + 5-10-Methylenetetrahydrofolate  (cytosol)
   Genes: srn:A4G23_04041 or naj:B1756_10535

9. dihydrolipoylprotein:NAD+ oxidoreductase (rxn30386_c), EC 1.8.1.4
   NAD + Dihydrolipolprotein <-> Lipoylprotein + NADH + H+  (cytosol)
   Genes: dru:Desru_3401 or srn:A4G23_02801

10. Aspartate Kinase (rxn27724_c), EC 2.7.2.4
   ATP + L-Aspartate <-> 4-Phospho-L-aspartate + ADP  (cytosol)
   Genes: srn:A4G23_02995

11. Aspartate-Semialdehyde Dehydrogenase (rxn33374_c), EC 1.2.1.11
   NADPH + H+ + 4-Phospho-L-aspartate <-> NADP + Phosphate + L-Aspartate4-semialdehyde  (cytosol)
   Genes: kci:CKCE_0405 or srn:A4G23_01720

12. L-2,4-diaminobutyrate:2-oxoglutarate 4-aminotransferase (rxn04786_c), EC 2.6.1.-, 2.6.1.76
   L-Aspartate4-semialdehyde + L-Glutamate <-> 2-Oxoglutarate + L-2,4-Diaminobutyrate  (cytosol)
   Genes: cvi:CV_2798 or srn:A4G23_01093 or plu:plu2191 or mmob:F6R98_00885 or ami:Amir_4204

13. rxn07840 (rxn07840_c), EC 1.14.11.-, 1.14.11.55
   Ectoine + O2 + 2-Oxoglutarate -> 5-Hydroxyectoine + CO2 + Succinate  (cytosol)
   Genes: srn:A4G23_01095 or sfa:Sfla_0103

14. 3Php Transaminase (rxn20630_c), EC 2.6.1.52
   2-Oxoglutarate + phosphoserine <-> L-Glutamate + 3-Phosphonooxypyruvate  (cytosol)
   Genes: srn:A4G23_02358

15. Phosphoglycerate Dehydrogenase (rxn31801_c), EC 1.1.1.95
   NAD + 3-Phosphoglycerate <-> 3-Phosphonooxypyruvate + NADH + H+  (cytosol)
   Genes: tth:TT_C1209 or srn:A4G23_04076 or phs:C2L64_49480

16. L-2,4-diaminobutanoate carboxy-lyase (rxn07465_c), EC 4.1.1.86
   H+ + L-2,4-Diaminobutyrate -> CO2 + 1,3-Propanediamine  (cytosol)
   Genes: srn:A4G23_01834

17. L-2,4-diaminobutyrate acetyltransferase (rxn04787_c), EC 2.3.1.178
   Acetyl-CoA + L-2,4-Diaminobutyrate -> N-gamma-Acetyldiaminobutyrate + CoA + H+  (cytosol)
   Genes: srn:A4G23_01091

18. Ectoine hydro-lyase (rxn04788_c), EC 4.2.1.108
   N-gamma-Acetyldiaminobutyrate <-> Ectoine + H2O  (cytosol)
   Genes: srn:A4G23_01094

19. R09800 (rxn16641_c), EC 3.5.4.44
   H2O + Ectoine <-> (2S)-2-acetamido-4-aminobutanoate  (cytosol)
   Genes: chel:AL346_21850

20. N2-acetyl-L-2,4-diaminobutanoate amidohydrolase (rxn16642_c), EC 3.5.1.-, 3.5.1.125
   H2O + (2S)-2-acetamido-4-aminobutanoate <-> Acetate + L-2,4-Diaminobutyrate  (cytosol)
   Genes: daa:AKL17_0185

21. Homoserine Dehydrogenase (rxn27933_c), EC 1.1.1.3
   NAD + L-Homoserine <-> NADH + H+ + L-Aspartate4-semialdehyde  (cytosol)
   Genes: srn:A4G23_03945

22. Homoserine Dehydrogenase (rxn27932_c), EC 1.1.1.3
   NADP + L-Homoserine <-> NADPH + H+ + L-Aspartate4-semialdehyde  (cytosol)
   Genes: srn:A4G23_03945

23. ATP:L-homoserine O-phosphotransferase (rxn38153_c), EC 2.7.1.39
   L-Homoserine + ATP -> ADP + H+ + O-Phospho-L-homoserine  (cytosol)
   Genes: srn:A4G23_03947 or rbm:TEF_09420

24. O-Phospho-L-homoserine phospho-lyase (adding water) (rxn31088_c), EC 4.2.3.1, 4.2.99.2
   O-Phospho-L-homoserine + H2O -> L-Threonine + Phosphate  (cytosol)
   Genes: srn:A4G23_03946 or srn:A4G23_02440

25. L-serine dehydratase (rxn30143_c), EC 4.3.1.19
   L-Threonine -> NH3 + 2-Oxobutyrate  (cytosol)
   Genes: srn:A4G23_03637

26. Creatine amidinohydrolase (rxn01142_c), EC 3.5.3.3
   Creatine + H2O -> Urea + Sarcosine  (cytosol)
   Genes: aby:p3ABAYE0029 or ocd:FHY55_04750

27. SARCOX-RXN (rxn31075_c), EC 1.5.3.1
   H2O + O2 + Sarcosine -> H2O2 + Glycine + Formaldehyde  (cytosol)
   Genes: tum:CBW65_20285

28. L-O-Phosphoserine phosphohydrolase (rxn30983_c), EC 3.1.3.3
   phosphoserine + H2O -> Phosphate + L-Serine  (cytosol)
   Genes: srn:A4G23_01035

29. L-Serine Ammonia-Lyase (rxn32961_c), EC 4.2.1.13, 4.3.1.17, 4.3.1.19
   L-Serine -> NH3 + Pyruvate  (cytosol)
   Genes: srn:A4G23_03637

30. L-Serine Hydro-Lyase (Adding Hydrogen Sulfide, L-Cysteine-Forming) (rxn05909_c), EC 4.2.1.22
   L-Serine + H+ + H2S <-> H2O + L-Cysteine  (cytosol)
   Genes: srn:A4G23_02101 or psuu:Psuf_005310

31. CYSTATHIONINE-BETA-SYNTHASE-RXN (rxn30635_c), EC 4.2.1.22
   L-Serine + Homocysteine <-> H2O + (2R)-2-azaniumyl-4-{[(2R)-2-azaniumyl-2-carboxylatoethyl]sulfanyl}butanoate  (cytosol)
   Genes: srn:A4G23_02101 or psuu:Psuf_005310

32. Tryptophan Synthase (rxn33994_c), EC 4.2.1.20
   L-Serine + Indoleglycerol phosphate <-> H2O + L-Tryptophan + Glyceraldehyde3-phosphate  (cytosol)
   Genes: scw:TU94_08770 or srn:A4G23_01220

33. Cdp-Diacylglycerol:L-Serine 3-Phosphatidyltransferase (rxn06044_c), EC 2.7.8.8
   L-Serine + CDP-diacylglycerol <-> CMP + H+ + ps_BS  (cytosol)
   Genes: srn:A4G23_04911

34. choline,reduced-ferredoxin:oxygen oxidoreductase (rxn32749_c), EC 1.14.15.7
   Choline + O2 + 2 H+ + 2 Reducedferredoxin <-> 2 H2O + Betaine aldehyde + 2 Oxidizedferredoxin  (cytosol)
   Genes: htq:FRZ44_04650

35. Betaine-Aldehyde Dehydrogenase (rxn27728_c), EC 1.2.1.8
   Betaine aldehyde + H2O + NAD <-> BET + NADH + 2 H+  (cytosol)
   Genes: sno:Snov_3030 or aua:M673_09335 or hdi:HDIA_4710 or srn:A4G23_04182

36. P-Cumic Alcohol:Nadp+ Oxidoreductase (rxn33145_c), EC 1.2.1.8
   H2O + NADP + Betaine aldehyde <-> NADPH + 2 H+ + BET  (cytosol)
   Genes: sno:Snov_3030 or aua:M673_09335 or hdi:HDIA_4710 or srn:A4G23_04182

37. Cystathionine gamma-lyase (rxn33507_c), EC 4.4.1.1
   Cystathionine + H2O -> NH3 + L-Cysteine + 2-Oxobutyrate  (cytosol)
   Genes: srn:A4G23_02776

Genes: srn:A4G23_01834, srn:A4G23_03946, srn:A4G23_02440, mali:EYF70_28105, srn:A4G23_00403, srn:A4G23_02995, srn:A4G23_01095, sfa:Sfla_0103, srn:A4G23_03637, srn:A4G23_03947, rbm:TEF_09420, aby:p3ABAYE0029, ocd:FHY55_04750, srn:A4G23_04958, cvi:CV_2798, srn:A4G23_01093, plu:plu2191, mmob:F6R98_00885, ami:Amir_4204, srn:A4G23_01091, srn:A4G23_01094, srn:A4G23_01035, sno:Snov_3030, aua:M673_09335, hdi:HDIA_4710, srn:A4G23_04182, tum:CBW65_20285, chel:AL346_21850, srn:A4G23_03945, htq:FRZ44_04650, srn:A4G23_02101, psuu:Psuf_005310, tth:TT_C1209, srn:A4G23_04076, phs:C2L64_49480, srn:A4G23_03956, srn:A4G23_04039, kci:CKCE_0405, srn:A4G23_01720, srn:A4G23_02358, srn:A4G23_04041, naj:B1756_10535, scw:TU94_08770, srn:A4G23_01220, dru:Desru_3401, srn:A4G23_02801, sro:Sros_9236, srn:A4G23_04959, srn:A4G23_04911, srn:A4G23_02776, daa:AKL17_0185